Nicotinate and nicotinamide metabolism - Rhodocaloribacter litoris
KEGG pathway rlo00760
Organism: Rhodocaloribacter litoris (Prokaryotes > Bacteria > Rhodothermota > Rhodocaloribacter)
Derived from the reference map by orthology, which does not show that the pathway is active here.
Only part of this genome's gene assignments is listed here.
Class: Metabolism > Metabolism of cofactors and vitamins

## NAD biosynthesis, aspartate => quinolinate => NAD (module M00115, complete in this genome)
(1) L-Aspartate => Iminoaspartate. L-Aspartate + Oxygen <=> Iminoaspartate + Hydrogen peroxide (R00481, EC 1.4.3.16). Catalysed by L-aspartate oxidase: nadB (GQ464_015375).
(2) Iminoaspartate => Quinolinate. Quinolinate + 2 H2O + Orthophosphate <=> Iminoaspartate + Glycerone phosphate (R04292, EC 2.5.1.72). Catalysed by quinolinate synthase: nadA (GQ464_002045).
(3) Quinolinate => Nicotinate D-ribonucleotide. Nicotinate D-ribonucleotide + Diphosphate + CO2 <=> Quinolinate + 5-Phospho-alpha-D-ribose 1-diphosphate (R03348, EC 2.4.2.19). Catalysed by nicotinate-nucleotide pyrophosphorylase (carboxylating): nadC (GQ464_000460).
(4) Nicotinate D-ribonucleotide <=> Deamino-NAD+. ATP + Nicotinate D-ribonucleotide <=> Diphosphate + Deamino-NAD+ (R03005, EC 2.7.7.18). Catalysed by nicotinate-nucleotide adenylyltransferase: nadD (GQ464_005780).
(5) Deamino-NAD+ => NAD+. ATP + Deamino-NAD+ + L-Glutamine + H2O <=> AMP + Diphosphate + NAD+ + L-Glutamate (R00257, EC 6.3.5.1). Catalysed by NAD+ synthase (glutamine-hydrolysing): GQ464_005285.

## Further reactions
  Succinate semialdehyde => Succinate. Succinate semialdehyde + NAD+ + H2O <=> Succinate + NADH + H+ (R00713, EC 1.2.1.16). Catalysed by succinate-semialdehyde dehydrogenase / glutarate-semialdehyde dehydrogenase: GQ464_012080.
  Succinate semialdehyde => Succinate. Succinate semialdehyde + NADP+ + H2O <=> Succinate + NADPH + H+ (R00714, EC 1.2.1.16, 1.2.1.79). Catalysed by succinate-semialdehyde dehydrogenase / glutarate-semialdehyde dehydrogenase: GQ464_012080.
  Nicotinate D-ribonucleotide <=> Nicotinate. Nicotinate D-ribonucleotide + Diphosphate + ADP + Orthophosphate <=> Nicotinate + 5-Phospho-alpha-D-ribose 1-diphosphate + ATP + H2O + H+ (R01724, EC 6.3.4.21). Catalysed by nicotinate phosphoribosyltransferase: GQ464_006670.
  Nicotinate D-ribonucleotide => Nicotinate D-ribonucleoside. Nicotinate D-ribonucleotide + H2O <=> Nicotinate D-ribonucleoside + Orthophosphate (R03346, EC 3.1.3.5). Catalysed by 5'/3'-nucleotidase: surE (GQ464_004905).
  Nicotinate D-ribonucleoside <=> Nicotinate. Nicotinate D-ribonucleoside + Orthophosphate <=> Nicotinate + alpha-D-Ribose 1-phosphate + H+ (R02295, EC 2.4.2.1). Catalysed by purine-nucleoside phosphorylase: GQ464_013455, GQ464_015600.
  Nicotinamide D-ribonucleotide <=> NAD+. ATP + Nicotinamide D-ribonucleotide <=> Diphosphate + NAD+ (R00137, EC 2.7.7.18). Catalysed by nicotinate-nucleotide adenylyltransferase: nadD.
  NAD+ => NADP+. ATP + NAD+ <=> ADP + NADP+ (R00104, EC 2.7.1.23). Catalysed by NAD+ kinase: GQ464_018580.
  NAD+ => Nicotinamide. NAD+ + Histone N6-acetyl-L-lysine + H2O <=> Nicotinamide + Histone-L-lysine + O-Acetyl-ADP-ribose + H+ (R10633, EC 2.3.1.286). Catalysed by NAD-dependent protein deacetylase/lipoamidase: GQ464_013990.
  NAD+ => Nicotinamide. NAD+ + Protein N6-acetyl-L-lysine + H2O <=> Nicotinamide + Protein lysine + O-Acetyl-ADP-ribose + H+ (R10634, EC 2.3.1.286). Catalysed by NAD-dependent protein deacetylase/lipoamidase: GQ464_013990.
  NAD+ <=> NADP+. NADPH + NAD+ + H+ <=> NADP+ + NADH + H+ (R13176, EC 7.1.1.1). Catalysed by proton-translocating NAD(P)+ transhydrogenase subunit alpha: GQ464_015560, GQ464_015565; proton-translocating NAD(P)+ transhydrogenase subunit beta: GQ464_015570.
  Nicotinamide D-ribonucleotide => Nicotinamide-beta-riboside. Nicotinamide D-ribonucleotide + H2O <=> Nicotinamide-beta-riboside + Orthophosphate (R02323, EC 3.1.3.5). Catalysed by 5'/3'-nucleotidase: surE.
  Nicotinamide-beta-riboside <=> Nicotinamide. Nicotinamide-beta-riboside + Orthophosphate <=> Nicotinamide + alpha-D-Ribose 1-phosphate (R02294, EC 2.4.2.1). Catalysed by purine-nucleoside phosphorylase: GQ464_013455, GQ464_015600.

## Modules complete in this genome
  NAD biosynthesis, aspartate => quinolinate => NAD (M00115)
